# Bacillus anthracis str. Sterne

Carbohydrate-active enzymes of this genome, by CAZy family (locus or protein name [GenBank protein]).
Taxonomy ID: 260799
Lineage: cellular organisms; Bacteria; Bacillati; Bacillota; Bacilli; Caryophanales; Bacillaceae; Bacillus; Bacillus cereus group; Bacillus anthracis
Glycoside Hydrolases (GH) in 34 proteins; GlycosylTransferases (GT) in 54 proteins; Carbohydrate Esterases (CE) in 13 proteins; Auxiliary Activitys (AA) in 2 proteins; Carbohydrate-Binding Modules (CBM) in 16 proteins

GH4
  BAS5056 [AAT57345.1]
GH8
  BAS2490 [AAT54801.1]
GH13
  BAS0357 [AAT52688.1]
  BAS3291 [AAT55599.1]
  BAS0599 [AAT52927.1]
  BAS3924 [AAT56225.1]
  BAS1079 [AAT53402.1]
  AW20_1603 [AJH44090.1]
GH18
  BAS3571 [AAT55875.1]
  BAS3229 (fragment) [AAT55537.1]
GH18+CBM2
  BAS0371 [AAT52702.1]
GH18+GT2+CE4
  BAS3228 (fragment) [AAT55536.1]
GH23
  BAS1583 [AAT53901.1]
  AW20_5695 [AJH43021.1]
GH25
  BAS3246 [AAT55554.1]
  BAS2615 [AAT54925.1]
  BAS0460 [AAT52791.1]
GH32
  BAS0717 [AAT53044.1]
GH73
  BAS1683 [AAT54000.1]
GH113
  AW20_5144 [AJH47503.1]
  BAS3084 [AAT55392.1]
GH126
  AW20_3090 [AJH44937.1]
GH170
  BAS0785 [AAT53112.1]
  AW20_1906 [AJH47144.1]
  BAS0750 [AAT53077.1]
  AW20_1940 [AJH47237.1]
  BAS0756 [AAT53083.1]
  AW20_1934 [AJH48333.1]
GHnc
  AW20_832 [AJH44850.1]
GT1
  BAS1936 [AAT54250.1]
  BAS2458 [AAT54769.1]
GT2
  BAS1497 [AAT53817.1]
  BAS1574 (probable fragment) [AAT53892.1]
  BAS5287 [AAT57575.1]
  BAS1131 [AAT53454.1]
  BAS3232 [AAT55540.1]
  BAS2120 [AAT54433.1]
  BAS5087 + BAS5088 (fragments) [AAT57376.1]
  BAS1578 (probable fragment) [AAT53896.1]
  BAS1127 [AAT53450.1]
  BAS5280 [AAT57568.1]
  BAS0265 (fragment) [AAT52599.1]
  AW20_5680 [AJH43163.1]
GT2+GT2
  BAS0476 [AAT52807.1]
  BAS3321 [AAT55629.1]
  BAS2808 [AAT55117.1]
  BAS2811 [AAT55120.1]
  BAS0480 [AAT52811.1]
  BAS2813 [AAT55122.1]
GT4
  BAS5127 [AAT57416.1]
  BAS5273 [AAT57561.1]
  BAS5126 [AAT57415.1]
  BAS1498 [AAT53818.1]
  UDP-GlcNAc: L-malate α-N-acetylglucosaminyltransferase (BshA;BAS1445) [AAT53765.1]
  BAS0266 (partial) [AAT52600.1]
  BAS4657 [AAT56951.1]
  BAS5123 (fragment) [AAT57412.1]
GT4+GT4
  BAS5122 [AAT57411.1]
GT5
  BAS4758 [AAT57052.1]
  AW20_3426 (GlgA) [AJH44738.1]
GT26
  BAS2675 [AAT54984.1]
  BAS5272 [AAT57560.1]
GT28
  BAS0483 [AAT52814.1]
  BAS3761 [AAT56063.1]
  BAS4155 [AAT56455.1]
  AW20_4457 (MurG) [AJH47886.1]
GT35
  BAS4757 [AAT57051.1]
GT51
  BAS0512 [AAT52841.1]
  BAS5223 [AAT57512.1]
  BAS2185 [AAT54497.1]
  BAS0998 [AAT53322.1]
  BAS1363 [AAT53683.1]
  BAS1458 [AAT53778.1]
GT119
  BAS3762 [AAT56064.1]
  AW20_4349 [AJH48298.1]
  BAS4064 [AAT56365.1]
  AW20_1554 [AJH47819.1]
GT121
  BAS1496 [AAT53816.1]
  AW20_1175 [AJH47418.1]
GTnc
  BAS3317 (probable fragment) [AAT55625.1]
  BAS1576 [AAT53894.1]
  AW20_4907 (fragment) [AJH45586.1]
CE4
  BAS0411 [AAT52742.1]
  BAS5051 [AAT57340.1]
  BAS1821 [AAT54136.1]
  BAS3657 [AAT55959.1]
  BAS2734 [AAT55043.1]
  BAS1702 [AAT54019.1]
  BAS3410 [AAT55717.1]
  BAS1834 [AAT54149.1]
  BAS0150 [AAT52487.1]
  AW20_4813 (PdaB) [AJH44330.1]
CE9
  BAS3965 [AAT56266.1]
CE14
  BAS1444 [AAT53764.1]
AA10
  BAS2636 [AAT54946.1]
AA10+CBM5
  BAS2604 [AAT54914.1]
CBM34+GH13
  BAS3923 [AAT56224.1]
CBM41+CBM48+GH13
  BAS2542 [AAT54853.1]
CBM48+GH13
  BAS4761 [AAT57055.1]
CBM50
  BAS4324 [AAT56622.1]
  AW20_3839 (SpoviD) [AJH47128.1]
  AW20_1278 [AJH43667.1]
  AW20_1285 [AJH44630.1]
CBM50+CBM50
  BAS3606 [AAT55910.1]
CBM50+CBM50+GH18
  N-acetylglucosaminidase / spore cortex-lytic enzyme (SleL; YaaH; BAS3402) [AAT55709.1]
CBM68+CBM48+GH13
  BAS4597 [AAT56893.1]
CBM92
  AW20_5179 [AJH43820.1]
  BAS3051 [AAT55359.1]